One subsystem of EMBL GEMs Mannheimia haemolytica M42548, a genome-scale metabolic model of Mannheimia haemolytica M42548: 4 reactions and 3 genes.
The model file names no subsystems; reactions are grouped by the subsystem or pathway that their identifiers have in BiGG, VMH, KEGG or MetaCyc, so a group may be only a fragment of its pathway.

reaction | equation | compartment | EC | gene rule | PMID
Ornithine carbamoyltransferase | Carbamoyl phosphate + L Ornithine <=> L-Citrulline + H+ + Phosphate | cytosol | 2.1.3.3 | - | -
O succinylhomoserine lyase  methanethiol | O-Succinyl-L-homoserine + Methanethiol => H+ + L-Methionine + Succinate | cytosol | 4.2.99.9 | CKG22_RS07280 [WP_006250152_1] | -
Histidinol phosphate transaminase | L-Glutamate + 3-(Imidazol-4-yl)-2-oxopropyl phosphate => 2-Oxoglutarate + H+ + L-Histidinol phosphate | cytosol | 2.6.1.9 | hisC [WP_006249457_1] | -
Ornithine transaminase | 2-Oxoglutarate + L Ornithine => L-Glutamate + L-Glutamate 5-semialdehyde | cytosol | 2.6.1.13 | CKG22_RS13010 [WP_006253408_1] | -

Genes: hisC, CKG22_RS13010, CKG22_RS07280

Subsystem: Amino acids and related molecules